A KEGG organism pathway
Organism: Ruminococcus torques (Prokaryotes > Bacteria > Clostridia > Mediterraneibacter)
Genes are placed on KEGG's reference pathway by orthology. The organism may not use every step.

## Reaction sequence 1
(1) L-Serine => O-Acetyl-L-serine. L-Serine + Acetyl-CoA <=> O-Acetyl-L-serine + CoA (R00586, EC 2.3.1.30). Catalysed by serine O-acetyltransferase: RTO_18080, RTO_07320.
(2) O-Acetyl-L-serine + Hydrogen sulfide => L-Cysteine. O-Acetyl-L-serine + Hydrogen sulfide <=> L-Cysteine + Acetate (R00897, EC 2.5.1.47). Catalysed by cysteine synthase: RTO_31680.

## Further reactions
- 3'-Phosphoadenylyl sulfate => Adenylyl sulfate. 3'-Phosphoadenylyl sulfate + H2O <=> Adenylyl sulfate + Orthophosphate (R00508, EC 3.1.3.7). Catalysed by bifunctional oligoribonuclease and PAP phosphatase NrnA: RTO_19530.
- O-Succinyl-L-homoserine + Hydrogen sulfide => Succinate + L-Homocysteine. O-Succinyl-L-homoserine + Hydrogen sulfide <=> L-Homocysteine + Succinate (R01288, EC 2.5.1.48). Catalysed by cystathionine gamma-synthase: RTO_31710.
- L-Homoserine => O-Succinyl-L-homoserine. Succinyl-CoA + L-Homoserine <=> CoA + O-Succinyl-L-homoserine (R01777, EC 2.3.1.46). Catalysed by homoserine O-succinyltransferase/O-acetyltransferase: RTO_18750.

The pathway described above: Sulfur metabolism - Ruminococcus torques
KEGG pathway rto00920
Class: Metabolism > Energy metabolism

Sulfur is an essential element for life and the metabolism of organic sulfur compounds plays an important role in the global sulfur cycle. Sulfur occurs in various oxidation states ranging from +6 in sulfate to -2 in sulfide (H2S). Sulfate reduction can occur in both an energy consuming assimilatory pathway and an energy producing dissimilatory pathway. The assimilatory pathway, which is found in a wide range of organisms, produces reduced sulfur compounds for the biosynthesis of S-containing amino acids and does not lead to direct excretion of sulfide. In the dissimilatory pathway, which is restricted to obligatory anaerobic bacterial and archaeal lineages, sulfate (or sulfur) is the terminal electron acceptor of the respiratory chain producing large quantities of inorganic sulfide. Both pathways start from the activation of sulfate by reaction with ATP to form adenylyl sulfate (APS). In the assimilatory pathway APS is converted to 3'-phosphoadenylyl sulfate (PAPS) and then reduced to sulfite, and sulfite is further reduced to sulfide by the assimilatory sulfite reductase. In the dissimilatory pathway APS is directly reduced to sulfite, and sulfite is further reduced to sulfide by the dissimilatory sulfite reductase. The capacity for oxidation of sulfur is quite widespread among bacteria and archaea, comprising phototrophs and chemolithoautotrophs. The SOX (sulfur-oxidation) system is a well-known sulfur oxidation pathway and is found in both photosynthetic and non-photosynthetic sulfur-oxidizing bacteria. Green sulfur bacteria and purple sulfur bacteria carry out anoxygenic photosynthesis with reduced sulfur compounds such as sulfide and elemental sulfur, as well as thiosulfate (in some species with the SOX system), as the electron donor for photoautotrophic growth. In some chemolithoautotrophic sulfur oxidizers (such as Thiobacillus denitrificans), it has been suggested that dissimilatory sulfur reduction enzymes operate in the reverse direction, forming a sulfur oxidation pathway from sulfite to APS and then to sulfate.

## Modules complete in this genome
- Cysteine biosynthesis, serine => cysteine (M00021)
